Pathway: Thiamine metabolism - Streptomyces pristinaespiralis
KEGG pathway spri00730
Organism: Streptomyces pristinaespiralis (Prokaryotes > Bacteria > Actinomycetota > Streptomyces)
Projected from a reference pathway through KEGG orthologs, so not all of it need apply to this organism.
Class: Metabolism > Metabolism of cofactors and vitamins

## Thiamine biosynthesis, prokaryotes, AIR (+ DXP/glycine) => TMP/TPP (module M00895, partly present)
Step 1: Sulfur-carrier protein => Adenylyl-[sulfur-carrier protein]. Reaction R07459. No gene is listed for this step.
Step 2: Adenylyl-[sulfur-carrier protein] => Thiocarboxy-[sulfur-carrier protein]. Reaction R07461. No gene is listed for this step.
Step 3: New starting compound: Glycine => Iminoglycine. Glycine + Oxygen <=> Iminoglycine + Hydrogen peroxide (R07463, EC 1.4.3.19). Catalysed by glycine oxidase: SPRI_5393.
Step 4: 1-Deoxy-D-xylulose 5-phosphate + Iminoglycine + Thiocarboxy-[sulfur-carrier protein] => 2-[(2R,5Z)-2-Carboxy-4-methylthiazol-5(2H)-ylidene]ethyl phosphate. 1-Deoxy-D-xylulose 5-phosphate + Iminoglycine + Thiocarboxy-[sulfur-carrier protein] <=> 2-[(2R,5Z)-2-Carboxy-4-methylthiazol-5(2H)-ylidene]ethyl phosphate + Sulfur-carrier protein + 2 H2O (R10247, EC 2.8.1.10). Catalysed by thiazole synthase: SPRI_5391.
Step 5: 2-[(2R,5Z)-2-Carboxy-4-methylthiazol-5(2H)-ylidene]ethyl phosphate => 2-(2-Carboxy-4-methylthiazol-5-yl)ethyl phosphate. Reaction R09977. No gene is listed for this step.
Step 6: New starting compound: Aminoimidazole ribotide => 4-Amino-2-methyl-5-(phosphooxymethyl)pyrimidine. Aminoimidazole ribotide + S-Adenosyl-L-methionine <=> 4-Amino-2-methyl-5-(phosphooxymethyl)pyrimidine + 5'-Deoxyadenosine + L-Methionine + Formate + CO (R03472, EC 4.1.99.17). Catalysed by phosphomethylpyrimidine synthase: SPRI_3840.
Step 7: 4-Amino-2-methyl-5-(phosphooxymethyl)pyrimidine => 4-Amino-5-hydroxymethyl-2-methylpyrimidine diphosphate. ATP + 4-Amino-2-methyl-5-(phosphooxymethyl)pyrimidine <=> ADP + 4-Amino-5-hydroxymethyl-2-methylpyrimidine diphosphate (R04509, EC 2.7.4.7). Catalysed by hydroxymethylpyrimidine/phosphomethylpyrimidine kinase: SPRI_2294.
Step 8: 4-Amino-5-hydroxymethyl-2-methylpyrimidine diphosphate + 2-(2-Carboxy-4-methylthiazol-5-yl)ethyl phosphate => Thiamin monophosphate. 4-Amino-5-hydroxymethyl-2-methylpyrimidine diphosphate + 2-(2-Carboxy-4-methylthiazol-5-yl)ethyl phosphate <=> Thiamin monophosphate + Diphosphate + CO2 (R10712, EC 2.5.1.3). Catalysed by thiamine-phosphate pyrophosphorylase: SPRI_5397.
Step 9: Thiamin monophosphate => Thiamin diphosphate. ATP + Thiamin monophosphate <=> ADP + Thiamin diphosphate (R00617, EC 2.7.4.16). Catalysed by thiamine-monophosphate kinase: SPRI_2295.

## Thiamine salvage pathway, HMP/HET => TMP (module M00899, partly present)
Step 1: 5-(2-Hydroxyethyl)-4-methylthiazole => 4-Methyl-5-(2-phosphooxyethyl)thiazole. Reaction R04448. No gene is listed for this step.
Step 2: New starting compound: 4-Amino-5-hydroxymethyl-2-methylpyrimidine => 4-Amino-2-methyl-5-(phosphooxymethyl)pyrimidine. ATP + 4-Amino-5-hydroxymethyl-2-methylpyrimidine <=> ADP + 4-Amino-2-methyl-5-(phosphooxymethyl)pyrimidine (R03471, EC 2.7.1.49). Catalysed by hydroxymethylpyrimidine/phosphomethylpyrimidine kinase: SPRI_2294.
Step 3: 4-Amino-2-methyl-5-(phosphooxymethyl)pyrimidine => 4-Amino-5-hydroxymethyl-2-methylpyrimidine diphosphate. Reaction R04509 (SPRI_2294), as in step 7 of module M00895.
Step 4: 4-Amino-5-hydroxymethyl-2-methylpyrimidine diphosphate + 4-Methyl-5-(2-phosphooxyethyl)thiazole => Thiamin monophosphate. 4-Amino-5-hydroxymethyl-2-methylpyrimidine diphosphate + 4-Methyl-5-(2-phosphooxyethyl)thiazole <=> Diphosphate + Thiamin monophosphate (R03223, EC 2.5.1.3). Catalysed by thiamine-phosphate pyrophosphorylase: SPRI_5397.

## Further reactions
Thiamin monophosphate => Thiamine. Thiamin monophosphate + H2O <=> Thiamine + Orthophosphate (R02135, EC 3.1.3.100). Catalysed by ribosome biogenesis GTPase / thiamine phosphate phosphatase: SPRI_1625, SPRI_2661.
Thiamin diphosphate => Thiamin monophosphate. Thiamin diphosphate + H2O <=> Thiamin monophosphate + Orthophosphate (R00615, EC 3.6.1.-). Catalysed by ribosome biogenesis GTPase / thiamine phosphate phosphatase: SPRI_1625, SPRI_2661.
Thiamin diphosphate => Thiamin triphosphate. Thiamin diphosphate + ADP <=> Thiamin triphosphate + AMP (R11319, EC 2.7.4.3). Catalysed by adenylate kinase: SPRI_3170.
D-Glyceraldehyde 3-phosphate + Pyruvate => 1-Deoxy-D-xylulose 5-phosphate. Pyruvate + D-Glyceraldehyde 3-phosphate <=> 1-Deoxy-D-xylulose 5-phosphate + CO2 (R05636, EC 2.2.1.7). Catalysed by 1-deoxy-D-xylulose-5-phosphate synthase: SPRI_1803.
[Enzyme]-cysteine + L-Cysteine => [Enzyme]-S-sulfanylcysteine. [Enzyme]-cysteine + L-Cysteine <=> [Enzyme]-S-sulfanylcysteine + L-Alanine (R07460, EC 2.8.1.7). Catalysed by cysteine desulfurase: SPRI_2388, SPRI_5342.
